A KEGG organism pathway
Organism: Francisella marina (Prokaryotes > Bacteria > other Gammaproteobacteria > Francisella)
Projected from a reference pathway through KEGG orthologs, so not all of it need apply to this organism.

Reaction sequence 1:
1) L-Serine <=> O-Acetyl-L-serine. L-Serine + Acetyl-CoA <=> O-Acetyl-L-serine + CoA (R00586, EC 2.3.1.30). Catalysed by serine O-acetyltransferase: F0R74_09520.
2) O-Acetyl-L-serine + Hydrogen sulfide => L-Cysteine. O-Acetyl-L-serine + Hydrogen sulfide <=> L-Cysteine + Acetate (R00897, EC 2.5.1.47). Catalysed by cysteine synthase: cysK (F0R74_09525).

Reaction sequence 2 (genes listed for only part of it):
1) L-Aspartate => 4-Phospho-L-aspartate. ATP + L-Aspartate <=> ADP + 4-Phospho-L-aspartate (R00480, EC 2.7.2.4). Catalysed by aspartate kinase: F0R74_07830, lysC (F0R74_08120); bifunctional aspartokinase / homoserine dehydrogenase 1: thrA (F0R74_01045).
2) 4-Phospho-L-aspartate => L-Aspartate 4-semialdehyde. L-Aspartate 4-semialdehyde + Orthophosphate + NADP+ <=> 4-Phospho-L-aspartate + NADPH + H+ (R02291, EC 1.2.1.11). Catalysed by aspartate-semialdehyde dehydrogenase: asd (F0R74_01040).
3) L-Aspartate 4-semialdehyde <=> L-Homoserine. L-Homoserine + NAD+ <=> L-Aspartate 4-semialdehyde + NADH + H+ (R01773, EC 1.1.1.3). Catalysed by bifunctional aspartokinase / homoserine dehydrogenase 1: thrA. Alternatively: L-Homoserine + NADP+ <=> L-Aspartate 4-semialdehyde + NADPH + H+ (R01775, EC 1.1.1.3). Catalysed by bifunctional aspartokinase / homoserine dehydrogenase 1: thrA.
4) L-Homoserine <=> O-Succinyl-L-homoserine. Succinyl-CoA + L-Homoserine <=> CoA + O-Succinyl-L-homoserine (R01777, EC 2.3.1.46). Catalysed by homoserine O-succinyltransferase/O-acetyltransferase: F0R74_00965.
5) O-Succinyl-L-homoserine => L-Cystathionine. Reaction R03260. No gene is listed for this step.
6) From the product of step 3: L-Homoserine => O-Phospho-L-homoserine. ATP + L-Homoserine <=> ADP + O-Phospho-L-homoserine (R01771, EC 2.7.1.39). Catalysed by homoserine kinase: F0R74_01050.
7) O-Phospho-L-homoserine => L-Cystathionine. Reaction R13363. No gene is listed for this step.
8) L-Cystathionine => L-Homocysteine. Reaction R01286. No gene is listed for this step.
9) L-Homocysteine => L-Methionine. Reaction R00946 or R04405. No gene is listed for this step.

Reaction sequence 3 (genes listed for only part of it):
1) L-Methionine => S-Adenosyl-L-methionine. Orthophosphate + Diphosphate + S-Adenosyl-L-methionine <=> ATP + L-Methionine + H2O (R00177, EC 2.5.1.6). Catalysed by S-adenosylmethionine synthetase: F0R74_07195.
2) S-Adenosyl-L-methionine => S-Adenosyl-L-homocysteine. S-Adenosyl-L-methionine + DNA cytosine <=> S-Adenosyl-L-homocysteine + 5-Methylcytosine in DNA (R04858, EC 2.1.1.37). Catalysed by DNA (cytosine-5)-methyltransferase 1: F0R74_07720.
3) S-Adenosyl-L-homocysteine => L-Homocysteine. Reaction R00192. No gene is listed for this step.
4) L-Serine + L-Homocysteine => L-Cystathionine. Reaction R01290. No gene is listed for this step.

Further reactions:
  5'-Methylthioadenosine => 5-Methylthio-D-ribose. 5'-Methylthioadenosine + H2O <=> Adenine + 5-Methylthio-D-ribose (R01401, EC 3.2.2.9). Catalysed by adenosylhomocysteine/aminodeoxyfutalosine nucleosidase: F0R74_00845.
  5'-Methylthioadenosine => S-Methyl-5-thio-D-ribose 1-phosphate. 5'-Methylthioadenosine + Orthophosphate <=> Adenine + S-Methyl-5-thio-D-ribose 1-phosphate (R01402, EC 2.4.2.28). Catalysed by purine-nucleoside/S-methyl-5'-thioadenosine phosphorylase / adenosine deaminase: pgeF (F0R74_04310).
  S-Adenosyl-L-homocysteine => S-Ribosyl-L-homocysteine. S-Adenosyl-L-homocysteine + H2O <=> S-Ribosyl-L-homocysteine + Adenine (R00194, EC 3.2.2.9). Catalysed by adenosylhomocysteine/aminodeoxyfutalosine nucleosidase: F0R74_00845.
  L-Cystathionine <=> L-Cysteine. L-Cystathionine + H2O <=> L-Cysteine + Ammonia + 2-Oxobutanoate (R01001, EC 4.4.1.1). Catalysed by cystathionine gamma-lyase: F0R74_09040.
  Methanethiol => L-Methionine. O-Acetyl-L-homoserine + Methanethiol <=> L-Methionine + Acetate (R00651, EC 2.5.1.49). Catalysed by O-acetylhomoserine (thiol)-lyase: F0R74_00960.
  L-Homocysteine => L-Methionine. Betaine + L-Homocysteine <=> N,N-Dimethylglycine + L-Methionine (R02821, EC 2.1.1.5). Catalysed by betaine-homocysteine S-methyltransferase: F0R74_09025, F0R74_09035.
  L-Homoserine => O-Acetyl-L-homoserine. Acetyl-CoA + L-Homoserine <=> CoA + O-Acetyl-L-homoserine (R01776, EC 2.3.1.31). Catalysed by homoserine O-succinyltransferase/O-acetyltransferase: F0R74_00965.
  O-Acetyl-L-homoserine => L-Homocysteine. O-Acetyl-L-homoserine + Hydrogen sulfide <=> L-Homocysteine + Acetate (R01287, EC 2.5.1.49). Catalysed by O-acetylhomoserine (thiol)-lyase: F0R74_00960.
  O-Acetyl-L-homoserine => L-Homocysteine. O-Acetyl-L-homoserine + Thiosulfate + Thioredoxin + H+ <=> L-Homocysteine + Sulfite + Thioredoxin disulfide + Acetate (R02026). Catalysed by O-acetylhomoserine (thiol)-lyase: F0R74_00960.
  2-Oxobutanoate <=> (S)-2-Aminobutanoate. (S)-2-Aminobutanoate + 2-Oxoglutarate <=> 2-Oxobutanoate + L-Glutamate (R10991, EC 2.6.1.42). Catalysed by branched-chain amino acid aminotransferase: F0R74_08655.
  (S)-2-Aminobutanoate => gamma-L-Glutamyl-L-2-aminobutyrate. ATP + L-Glutamate + (S)-2-Aminobutanoate <=> ADP + Orthophosphate + gamma-L-Glutamyl-L-2-aminobutyrate (R10993, EC 6.3.2.2). Catalysed by glutamate---cysteine ligase: gshA (F0R74_09820).
  L-Cysteine <=> Pyruvate. L-Cysteine + H2O <=> Hydrogen sulfide + Pyruvate + Ammonia (R00782, EC 4.4.1.1). Catalysed by cystathionine gamma-lyase: F0R74_09040.
  3-Sulfino-L-alanine <=> L-Alanine + Sulfur dioxide (R00863, EC 4.1.1.12). Catalysed by aspartate 4-decarboxylase: F0R74_00170.
  3-Sulfino-L-alanine => 3-Sulfinylpyruvate. 3-Sulfino-L-alanine + 2-Oxoglutarate <=> 3-Sulfinylpyruvate + L-Glutamate (R02619, EC 2.6.1.1). Catalysed by aspartate aminotransferase: F0R74_00445, F0R74_04235, F0R74_08095.
  Mercaptopyruvate => Pyruvate. Mercaptopyruvate + Thioredoxin <=> Hydrogen sulfide + Pyruvate + Thioredoxin disulfide (R03105, EC 2.8.1.2). Catalysed by thiosulfate/3-mercaptopyruvate sulfurtransferase: F0R74_08985.
  L-Cysteine <=> Mercaptopyruvate. L-Cysteine + 2-Oxoglutarate <=> Mercaptopyruvate + Glutamate (R00896, EC 2.6.1.1). Catalysed by aspartate aminotransferase: F0R74_00445, F0R74_04235, F0R74_08095.
  L-Cysteate <=> 3-Sulfopyruvate. L-Cysteate + 2-Oxoglutarate <=> 3-Sulfopyruvate + L-Glutamate (R02433, EC 2.6.1.1). Catalysed by aspartate aminotransferase: F0R74_00445, F0R74_04235, F0R74_08095.
  L-Cystine => Thiocysteine. L-Cystine + H2O <=> Pyruvate + Ammonia + Thiocysteine (R02408, EC 4.4.1.1). Catalysed by cystathionine gamma-lyase: F0R74_09040.
  L-Serine => Dehydroalanine. L-Serine <=> Dehydroalanine + H2O (R00590, EC 4.3.1.17). Catalysed by L-serine dehydratase: F0R74_01945.
  O-Phospho-L-serine <=> 3-Phosphonooxypyruvate. O-Phospho-L-serine + 2-Oxoglutarate <=> 3-Phosphonooxypyruvate + L-Glutamate (R04173, EC 2.6.1.52). Catalysed by phosphoserine aminotransferase: serC (F0R74_03890).
  3-Phosphonooxypyruvate <=> 3-Phospho-D-glycerate. 3-Phospho-D-glycerate + NAD+ <=> 3-Phosphonooxypyruvate + NADH + H+ (R01513, EC 1.1.1.95). Catalysed by D-3-phosphoglycerate dehydrogenase / 2-oxoglutarate reductase: serA (F0R74_05040).
  O-Phospho-L-serine => L-Cysteine. O-Phospho-L-serine + Hydrogen sulfide <=> L-Cysteine + Orthophosphate (R07274, EC 2.5.1.47). Catalysed by cysteine synthase: cysK.
  1-Aminocyclopropane-1-carboxylate => 2-Oxobutanoate. 1-Aminocyclopropane-1-carboxylate + H2O <=> 2-Oxobutanoate + Ammonia (R00997, EC 3.5.99.7). Catalysed by 1-aminocyclopropane-1-carboxylate deaminase: F0R74_04360.
  (2R)-3-Sulfolactate <=> 3-Sulfopyruvate. (2R)-3-Sulfolactate + NAD+ <=> 3-Sulfopyruvate + NADH + H+ (R07136, EC 1.1.1.37). Catalysed by malate dehydrogenase: mdh (F0R74_04020).

This pathway is Cysteine and methionine metabolism - Francisella marina.
KEGG pathway fmi00270
Class: Metabolism > Amino acid metabolism

Modules complete in this genome:
  Cysteine biosynthesis, serine => cysteine (M00021)
